Menaquinone biosynthesis in Camarhynchus parvulus

Class: Quinol/quinone metabolism. Proteins placed by automatic annotation (unreviewed entries).

Member: 4-hydroxybenzoate polyprenyltransferase (EC 2.5.1.39). Genes: UBIAD1 (A0A8C3QC54)
  menadiol + (2E,6E,10E)-geranylgeranyl diphosphate = menaquinol-4 + diphosphate [RHEA:74083]
  all-trans-decaprenyl diphosphate + 4-hydroxybenzoate = 4-hydroxy-3-(all-trans-decaprenyl)benzoate + diphosphate [RHEA:44564]
